GDP-L-fucose biosynthesis via de novo pathway in Zavarzinia compransoris

Class: Nucleotide-sugar biosynthesis. Proteins placed by automatic annotation (unreviewed entries).

Sub-pathway: GDP-L-fucose from GDP-alpha-D-mannose
Step 2 of 2: GDP-L-fucose synthase (EC 1.1.1.271). Genes: fcl (DKG75_19805, A0A317DVF7)
  GDP-beta-L-fucose + NADP(+) = GDP-4-dehydro-alpha-D-rhamnose + NADPH + H(+) [RHEA:18885]
